MapMan bin: RNA processing > mRNA silencing > miRNA pathway > pri-miRNA-DCL1 association factor (DAWDLE)
Species: Triticum turgidum
Database: MapMan bin assignment (PLAZA 5.0)
Identifier: 16.9.2.2
Parent bin: RNA processing > mRNA silencing > miRNA pathway

Genes assigned to this bin (2):
- TRITD6Bv1G223230
- TRITD6Av1G222960
